One subsystem of EMBL GEMs Caryophanon tenue DSM 14152, a genome-scale metabolic model of Caryophanon tenue DSM 14152: 60 reactions and 51 genes.
The model file names no subsystems; reactions are grouped by the subsystem or pathway that their identifiers have in BiGG, VMH, KEGG or MetaCyc, so a group may be only a fragment of its pathway.

reaction | equation | compartment | EC | gene rule | PMID
S-Propane-1,2-diol facilitated transport | (S)-Propane-1,2-diol [extracellular space] <=> (S)-Propane-1,2-diol [cytosol] | several | - | - | -
Lacaldehyde reductase (S-propane-1,2-diol forming) | H+ + L-Lactaldehyde + NADH <=> (S)-Propane-1,2-diol + NAD+ | cytosol | 1.1.1.77 | WP_066544500.1 | -
2-dehydro-D-gluconate reductase (NADH) | H+ + NADH + 2-Dehydro-D-gluconate => D-Gluconate + NAD+ | cytosol | - | WP_066546703.1 | -
5-dehydro-D-gluconate reductase | 5-Dehydro-D-gluconate + H+ + NADPH <=> D-Gluconate + NADP+ | cytosol | 1.1.1.69 | WP_066542207.1 | -
2-dehydro-D-gluconate reductase (NADPH) | H+ + NADPH + 2-Dehydro-D-gluconate => D-Gluconate + NADP+ | cytosol | 1.1.1.215 | WP_066546703.1 | -
2hh24dd hydratase | H2O + 2-Hydroxyhepta-2-4-dienedioate => 2,4-Dihydroxyhept-2-enedioate | cytosol | - | WP_066544380.1 | -
2,4-dihydroxyhept-2-ene-1,7-dioic acid aldolase | 2,4-Dihydroxyhept-2-enedioate => Pyruvate + Succinic semialdehyde | cytosol | 4.1.2.52 | - | -
Methylisocitrate lyase | Methylisocitrate <=> Pyruvate + Succinate | cytosol | 4.1.3.30 | - | -
3-oxoacid CoA-transferase (Succinyl-CoA: 3-methylbutanoate) | Succinyl-CoA + 3-Methylbutanoic acid <=> Succinate + Isovaleryl-CoA | cytosol | - | - | -
4-methyl-2-oxopentaoate dehydrogenase (ferredoxin) | 4-Methyl-2-oxopentanoate + CoA + Ferredoxin (oxidized form 4:2) <=> CO2 + H+ + Isovaleryl-CoA + Ferredoxin (reduced form 4:2) | cytosol | - | - | -
Pyruvate synthase | 2-Oxobutanoate + CoA + Ferredoxin (oxidized form 4:2) <=> CO2 + H+ + Propanoyl-CoA + Ferredoxin (reduced form 4:2) | cytosol | - | - | -
3-methyl-2-oxopentanoate dehydrogenase (ferredoxin) | (S)-3-Methyl-2-oxopentanoate + CoA + Ferredoxin (oxidized form 4:2) <=> CO2 + H+ + 2-Methylbutanoyl-CoA + Ferredoxin (reduced form 4:2) | cytosol | - | - | -
2-methylcitrate synthase | H2O + Oxaloacetate + Propanoyl-CoA => 2-Methylcitrate + CoA + H+ | cytosol | 2.3.3.5 | - | -
2-methylcitrate dehydratase | 2-Methylcitrate => Cis-2-Methylaconitate + H2O | cytosol | 4.2.1.79 | - | -
2-methylisocitrate dehydratase | Cis-2-Methylaconitate + H2O <=> Methylisocitrate | cytosol | 4.2.1.99 | WP_066546223.1 | -
Propanoyl-CoA: succinate CoA-transferase | Propanoyl-CoA + Succinate => Propionate (n-C3:0) + Succinyl-CoA | cytosol | 2.8.3.1 | WP_066542485.1 or WP_066546124.1 | -
Acetate-CoA ligase (ADP-forming) | ATP + CoA + Propionate (n-C3:0) => ADP + Phosphate + Propanoyl-CoA | cytosol | 6.2.1.13 | - | -
Methylmalonyl-CoA mutase | Succinyl-CoA => (S)-Methylmalonyl-CoA | cytosol | - | WP_066542430.1 | -
Methylmalonyl-CoA decarboxylase | H+ + (S)-Methylmalonyl-CoA => CO2 + Propanoyl-CoA | cytosol | 4.1.1.9 | - | -
Methylmalonyl-CoA epimerase | (R)-Methylmalonyl-CoA <=> (S)-Methylmalonyl-CoA | cytosol | 5.1.99.1 | WP_066542434.1 or WP_066546601.1 | -
Methylmalonyl-CoA mutase | Succinyl-CoA => (R)-Methylmalonyl-CoA | cytosol | 5.4.99.2 | WP_066542430.1 or (WP_066542429.1 and WP_066542430.1) | -
Alcohol dehydrogenase (methanol) | Methanol + NAD+ <=> Formaldehyde + H+ + NADH | cytosol | 1.1.1.244 | WP_066546585.1 | -
Alcohol dehydrogenase (glycerol) | D-Glyceraldehyde + H+ + NADH <=> Glycerol + NAD+ | cytosol | 1.1.1.72 | WP_066544676.1 and WP_083998325.1 | -
Glycerol kinase | ATP + Glycerol => ADP + Glycerol 3-phosphate + H+ | cytosol | 2.7.1.30 | WP_066546743.1 | -
Aldehyde dehydrogenase (propanal, NADP) | H2O + NADP+ + Propanal => 2 H+ + NADPH + Propionate (n-C3:0) | cytosol | - | WP_066542764.1 | -
Aldehyde dehydrogenase (butanal, NAD) | Butanal + H2O + NAD+ => Butyrate (n-C4:0) + 2 H+ + NADH | cytosol | - | WP_066545201.1 or WP_066546225.1 | -
Allantoate amidohydrolase | Allantoate + 2 H+ + 2 H2O => CO2 + 2 Ammonium + (-)-Ureidoglycolate | cytosol | 3.5.3.9 | WP_066544061.1 | -
N-acetyl-D-mannosamine kinase | N-Acetyl-D-mannosamine + ATP => N-Acetyl-D-mannosamine 6-phosphate + ADP + H+ | cytosol | 2.7.1.60 | WP_066543806.1 | -
N-acetylmannosamine 6-phosphate epimerase | N-Acetyl-D-mannosamine 6-phosphate <=> N-Acetyl-D-glucosamine 6-phosphate | cytosol | 5.1.3.9 | - | -
L-fucose isomerase | D Arabinose <=> D-Ribulose | cytosol | 5.3.1.3 | WP_066543503.1 | -
3,5-cyclic-nucleotide phosphodiesterase | H2O + Cyclic diguanosine monophosphate => H+ + 5-Phosphoguanylyl(3->5)guanosine | cytosol | - | WP_066543731.1 or WP_066543809.1 or WP_066543896.1 or WP_066544756.1 or WP_066546119.1 or WP_066548798.1 or WP_083998280.1 | -
Formyl-CoA Transferase | Formyl-CoA + Oxalate <=> Formate + Oxalyl-CoA | cytosol | 2.8.3.16 | WP_066546202.1 or WP_066546238.1 | -
Fructose-1-phosphate kinase | ATP + D-Fructose 1-phosphate => ADP + D-Fructose 1,6-bisphosphate + H+ | cytosol | 2.7.1.56 | WP_066545350.1 | -
Glucosamine-6-phosphate deaminase | D-Glucosamine 6-phosphate + H2O => D-Fructose 6-phosphate + Ammonium | cytosol | 3.5.99.6 | WP_066542267.1 | -
A-galactosidase (melibiose) | H2O + Melibiose => D-Galactose + D-Glucose | cytosol | 3.2.1.22 | - | -
Galactokinase | ATP + D-Galactose <=> ADP + Alpha-D-Galactose 1-phosphate + H+ | cytosol | 2.7.1.6 | WP_066542875.1 | -
UDPglucose--hexose-1-phosphate uridylyltransferase | Alpha-D-Galactose 1-phosphate + UDPglucose <=> D-Glucose 1-phosphate + UDPgalactose | cytosol | 2.7.7.12 | - | -
Phosphoglucomutase | D-Glucose 1-phosphate <=> D-Glucose 6-phosphate | cytosol | 5.4.2.5 | WP_066545080.1 | -
UDPglucose 4-epimerase | UDPglucose <=> UDPgalactose | cytosol | 5.1.3.2 | WP_066544434.1 or WP_066546856.1 or WP_066547186.1 or WP_066548521.1 | -
Xylose isomerase | D-Glucose <=> D-Fructose | cytosol | 5.3.1.5 | - | -
Hexokinase (D-fructose:ATP) | ATP + D-Fructose => ADP + D-Fructose 6-phosphate + H+ | cytosol | 2.7.1.4 | WP_066544596.1 | -
Galactitol-1-phosphate dehydrogenase | Galactitol 1-phosphate + NAD+ <=> H+ + NADH + D-Tagatose 6-phosphate | cytosol | 1.1.1.251, 1.1.1. | - | -
Phosphofructokinase | ATP + D-Tagatose 6-phosphate => ADP + H+ + D-Tagatose 1,6-biphosphate | cytosol | 2.7.1.56 | WP_066542145.1 | -
Tagatose-bisphosphate aldolase | D-Tagatose 1,6-biphosphate <=> Dihydroxyacetone phosphate + Glyceraldehyde 3-phosphate | cytosol | 4.1.2.40 | - | -
Alkaline phosphatase | Dihydroxyacetone phosphate + H2O => Dihydroxyacetone + Phosphate | cytosol | 3.1.3.2 | WP_066543744.1 | -
Glucuronate isomerase (D-glucuronate) | D-Glucuronate <=> D-Fructuronate | cytosol | 5.3.1.12 | - | -
Mannonate oxidoreductase | D-Mannonate + NAD+ <=> D-Fructuronate + H+ + NADH | cytosol | 1.1.1.57 | - | -
Hydroxypyruvate reductase (NADH) | H+ + Hydroxypyruvate + NADH => (R)-Glycerate + NAD+ | cytosol | 1.1.1.81 | WP_066546703.1 | -
Hydroxypyruvate reductase (NADPH) | H+ + Hydroxypyruvate + NADPH => (R)-Glycerate + NADP+ | cytosol | 1.1.1.81 | WP_066546703.1 | -
Lactaldehyde dehydrogenase | H2O + L-Lactaldehyde + NAD+ => 2 H+ + L-Lactate + NADH | cytosol | 1.2.1.22 | WP_066542764.1 or WP_066545201.1 or WP_066546225.1 | -
D-mannonate hydrolyase | D-Mannonate => 2-Dehydro-3-deoxy-D-gluconate + H2O | cytosol | 4.2.1.8 | WP_066543336.1 | -
2-dehydro-3-deoxygluconokinase | 2-Dehydro-3-deoxy-D-gluconate + ATP => 2-Dehydro-3-deoxy-D-gluconate 6-phosphate + ADP + H+ | cytosol | 2.7.1.45 | WP_066543332.1 | -
2-oxopent-4-enoate hydratase | H2O + 2-Oxopent-4-enoate => 4-Hydroxy-2-oxopentanoate | cytosol | 4.2.1.80 | WP_066544380.1 | -
4-hydroxy-2-oxopentanoate aldolase | 4-Hydroxy-2-oxopentanoate => Acetaldehyde + Pyruvate | cytosol | 4.1.3.39 | WP_066544388.1 or WP_066545872.1 | -
Aldehyde dehydrogenase (acetaldehyde, NAD) | Acetaldehyde + H2O + NAD+ => Acetate + 2 H+ + NADH | cytosol | 1.2.1.5 | WP_066542764.1 or WP_066545201.1 or WP_066546225.1 | -
Aldehyde dehydrogenase (acetaldehyde, NADP) | Acetaldehyde + H2O + NADP+ => Acetate + 2 H+ + NADPH | cytosol | 1.2.1.5 | WP_066542764.1 | -
Phosphoglycolate phosphatase | 2-Phosphoglycolate + H2O => Glycolate + Phosphate | cytosol | 3.1.3.18 | WP_066543802.1 or WP_066548294.1 or WP_066548773.1 or WP_083998282.1 | -
Phosphopentomutase | Alpha-D-Ribose 1-phosphate <=> Alpha-D-Ribose 5-phosphate | cytosol | 5.4.2, 5.4.2.2, 5.4.2.7 | WP_066543557.1 | -
Phosphopentomutase 2 (deoxyribose) | 2-Deoxy-D-ribose 1-phosphate <=> 2-Deoxy-D-ribose 5-phosphate | cytosol | 5.4.2.7 | WP_066543557.1 | -
Deoxyribose-phosphate aldolase | 2-Deoxy-D-ribose 5-phosphate => Acetaldehyde + Glyceraldehyde 3-phosphate | cytosol | 4.1.2.4 | WP_066542315.1 | -

Subsystem: Alternate Carbon Metabolism